L-valine biosynthesis in Rubripirellula tenax

Class: Amino-acid biosynthesis. Proteins placed by automatic annotation (unreviewed entries).

Sub-pathway: L-valine from pyruvate
Step 1 of 4: acetolactate synthase (EC 2.2.1.6). Genes: ilvH (Poly51_54030, A0A5C6ED34), ilvB (Poly51_29650, A0A5C6F9D1)
  2 pyruvate + H(+) = (2S)-2-acetolactate + CO2 [RHEA:25249]
Step 2 of 4: ketol-acid reductoisomerase (NADP(+)) (EC 1.1.1.86); ketol-acid reductoisomerase [NAD(P)(+)] (EC 1.1.1.383). Genes: ilvC (Poly51_54020, A0A5C6EF38)
  (2R)-2,3-dihydroxy-3-methylbutanoate + NADP(+) = (2S)-2-acetolactate + NADPH + H(+) [RHEA:22068]
  (2R,3R)-2,3-dihydroxy-3-methylpentanoate + NADP(+) = (S)-2-ethyl-2-hydroxy-3-oxobutanoate + NADPH + H(+) [RHEA:13493]
Step 3 of 4: dihydroxy-acid dehydratase (EC 4.2.1.9). Genes: ilvD_2 (Poly51_43440, A0A5C6ERV1)
  (2R)-2,3-dihydroxy-3-methylbutanoate = 3-methyl-2-oxobutanoate + H2O [RHEA:24809]
  (2R,3R)-2,3-dihydroxy-3-methylpentanoate = (S)-3-methyl-2-oxopentanoate + H2O [RHEA:27694]
Step 4 of 4: branched-chain-amino-acid transaminase (EC 2.6.1.42). Genes: ilvE (Poly51_52290, A0A5C6EJH7)
  L-leucine + 2-oxoglutarate = 4-methyl-2-oxopentanoate + L-glutamate [RHEA:18321]
  L-valine + 2-oxoglutarate = 3-methyl-2-oxobutanoate + L-glutamate [RHEA:24813]
  L-isoleucine + 2-oxoglutarate = (S)-3-methyl-2-oxopentanoate + L-glutamate [RHEA:24801]
